7-cyano-7-deazaguanine biosynthesis in Secundilactobacillus paracollinoides

Class: Purine metabolism. Proteins placed by automatic annotation (unreviewed entries).

Member: 6-carboxytetrahydropterin synthase (EC 4.1.2.50). Genes: AYR63_00120 (A0A1B2IUH0)
  7,8-dihydroneopterin 3'-triphosphate + H2O = 6-carboxy-5,6,7,8-tetrahydropterin + triphosphate + acetaldehyde + 2 H(+) [RHEA:27966]
